Type V secretion system in Mergibacter septicus 27517-4-I1

Genome GCF_003265225.1 (Gammaproteobacteria); 4 of 4 orthologous groups present.

- FhaC, Two-partner (type Vb) secretion system  protein, HlyB/FhaC/ShlB/HecB family (COG2831): CEP47_RS05940 (WP_261920496.1, 565 aa)
- TamB, Autotransporter translocation and assembly protein TamB (COG2911): CEP47_RS01160 (WP_261919799.1, 1302 aa)
- Hia, Type Vc autotransporter adhesin, Ata/Hia family (COG5295): CEP47_RS00380 (WP_261919930.1, 928 aa), CEP47_RS04655 (WP_265482603.1, 2090 aa), CEP47_RS04830 (WP_261920694.1, 2273 aa)
- EstA, Secreted esterase EstA, contains T5SS autotransporter beta-barrel domain (COG5571): CEP47_RS05485 (WP_261920575.1, 531 aa)
